A KEGG organism pathway
Organism: Psychrobacter raelei (Prokaryotes > Bacteria > other Gammaproteobacteria > Psychrobacter)
Projected from a reference pathway through KEGG orthologs, so not all of it need apply to this organism.
Only part of this genome's gene assignments is listed here.

Interactions and regulation (reference wiring, genes placed by orthology):
* Sulfate/Thiosulfate is linked to cysT (relation type not given).
* Orthophosphate is linked to the complex of pstA + pstC + pstS (relation type not given).
* L-Glutamate/L-Aspartate is linked to the complex of MN210_04745 [gltL] + MN210_04755 [gltJ] + MN210_04750 [gltK] + MN210_04760 [gltI] (relation type not given).
* Spermidine/Putrescine is linked to the complex of potA + potB + potC + MN210_16740 [potD] (relation type not given).
* Fe3+ is linked to MN210_18080 [afuA] (relation type not given).
* Molybdate is linked to modA (relation type not given).
* Lipopolysaccharide is linked to lptB (relation type not given).
* Heme is linked to ccmA (relation type not given).
* Betaine/Choline/L-Proline is linked to MN210_18655 [proW] (relation type not given).
* L-Lysine/L-Arginine/L-Ornithine is linked to MN210_14330 [putative lysine/arginine/ornithine/histidine/octopine transport system ATP-binding protein] (relation type not given).
* D-Methionine is linked to MN210_09230 [metI] (relation type not given).
* Oligopeptide is linked to the complex of oppF + oppC + oppB (relation type not given).

Genes:
* MN210_18655: glycine betaine ABC transporter substrate-binding protein [K02001]
* MN210_18080: iron ABC transporter substrate-binding protein [K02012]
* modA (MN210_01565): molybdate transport system substrate-binding protein [K02020]
* pstC (MN210_15650): phosphate transport system permease protein [K02037]
* pstA (MN210_15645): phosphate transport system permease protein [K02038]
* pstS (MN210_15655): phosphate ABC transporter substrate-binding protein PstS [K02040]
* cysT (MN210_07545): sulfate/thiosulfate transport system permease protein [K02046]
* MN210_09230: methionine ABC transporter permease [K02072]
* ccmA (MN210_14895): heme exporter protein A [K02193; EC 7.6.2.5]
* ccmD (MN210_14910): heme exporter protein D [K02196]
* lptB (MN210_05665): lipopolysaccharide export system ATP-binding protein [K06861; EC 7.5.2.5]
* MN210_04760: glutamate/aspartate transport system substrate-binding protein [K10001]
* MN210_04750: glutamate/aspartate transport system permease protein [K10002]
* MN210_04755: glutamate/aspartate transport system permease protein [K10003]
* MN210_04745: glutamate/aspartate transport system ATP-binding protein [K10004; EC 7.4.2.1]
* oppF (MN210_00180): oligopeptide transport system ATP-binding protein [K10823]
* MN210_16740: extracellular solute-binding protein [K11069]
* potC (MN210_07060): spermidine/putrescine transport system permease protein [K11070]
* potB (MN210_18220): spermidine/putrescine transport system permease protein [K11071]
* potA (MN210_18215): spermidine/putrescine transport system ATP-binding protein [K11072; EC 7.6.2.11]
* yejB (MN210_09200): microcin C transport system permease protein [K13894]
* MN210_06455: dipeptide ABC transporter ATP-binding protein [K13896]
* oppB (MN210_17445): oligopeptide transport system permease protein [K15581]
* oppC (MN210_00170): oligopeptide transport system permease protein [K15582]
* cydD (MN210_17690): ATP-binding cassette, subfamily C, bacterial CydD [K16013]
* MN210_14330: ATP-binding cassette domain-containing protein [K23058; EC 7.4.2.1]

Name of this pathway: ABC transporters - Psychrobacter raelei
KEGG pathway prae02010
Class: Environmental Information Processing > Membrane transport
